Organism: Brachypodium distachyon
Source: MapMan bin assignment (PLAZA 5.0)

Genes assigned to this bin (2):
- LOC100836912 (guanine nucleotide exchange factor SPIKE 1)
- LOC100845304 (guanine nucleotide exchange factor SPIKE 1)

MapMan bin: Multi-process regulation > Rop-GTPase regulatory system > RopGEF guanine nucleotide exchange factor activities > exchange factor (DHR2)
Identifier: 27.4.3.2
Parent bin: Multi-process regulation > Rop-GTPase regulatory system > RopGEF guanine nucleotide exchange factor activities
